Organism: Ohtaekwangia koreensis. Proteins placed by automatic annotation (unreviewed entries).

Sub-pathway: IMP from 5-formamido-1-(5-phospho-D-ribosyl)imidazole-4-carboxamide
Step 1 of 1: IMP cyclohydrolase (EC 3.5.4.10); phosphoribosylaminoimidazolecarboxamide formyltransferase (EC 2.1.2.3). Genes: purH (SAMN05660236_3414, A0A1T5LKM6)
  IMP + H2O = 5-formamido-1-(5-phospho-D-ribosyl)imidazole-4-carboxamide [RHEA:18445]
  (6R)-10-formyltetrahydrofolate + 5-amino-1-(5-phospho-beta-D-ribosyl)imidazole-4-carboxamide = 5-formamido-1-(5-phospho-D-ribosyl)imidazole-4-carboxamide + (6S)-5,6,7,8-tetrahydrofolate [RHEA:22192]

Sub-pathway: N(1)-(5-phospho-D-ribosyl)glycinamide from 5-phospho-alpha-D-ribose 1-diphosphate
Step 2 of 2: phosphoribosylamine--glycine ligase (EC 6.3.4.13). Genes: purD (SAMN05660236_3510, A0A1T5LMF2)
  5-phospho-beta-D-ribosylamine + glycine + ATP = N(1)-(5-phospho-beta-D-ribosyl)glycinamide + ADP + phosphate + H(+) [RHEA:17453]

Sub-pathway: N(2)-formyl-N(1)-(5-phospho-D-ribosyl)glycinamide from N(1)-(5-phospho-D-ribosyl)glycinamide (10-formyl THF route)
Step 1 of 1: phosphoribosylglycinamide formyltransferase 1 (EC 2.1.2.2). Genes: purN (SAMN05660236_2707, A0A1T5L7R2)
  N(1)-(5-phospho-beta-D-ribosyl)glycinamide + (6R)-10-formyltetrahydrofolate = N(2)-formyl-N(1)-(5-phospho-beta-D-ribosyl)glycinamide + (6S)-5,6,7,8-tetrahydrofolate + H(+) [RHEA:15053]

Sub-pathway: N(2)-formyl-N(1)-(5-phospho-D-ribosyl)glycinamide from N(1)-(5-phospho-D-ribosyl)glycinamide (formate route)
Step 1 of 1: phosphoribosylglycinamide formyltransferase 2 (EC 6.3.1.21). Genes: purT (SAMN05660236_2560, A0A1T5KSD2)
  N(1)-(5-phospho-beta-D-ribosyl)glycinamide + formate + ATP = N(2)-formyl-N(1)-(5-phospho-beta-D-ribosyl)glycinamide + ADP + phosphate + H(+) [RHEA:24829]

Sub-pathway: 5-amino-1-(5-phospho-D-ribosyl)imidazole from N(2)-formyl-N(1)-(5-phospho-D-ribosyl)glycinamide
Step 1 of 2: phosphoribosylformylglycinamidine synthase (EC 6.3.5.3). Genes: purL (SAMN05660236_1639, A0A1T5JZK0)
  N(2)-formyl-N(1)-(5-phospho-beta-D-ribosyl)glycinamide + L-glutamine + ATP + H2O = 2-formamido-N(1)-(5-O-phospho-beta-D-ribosyl)acetamidine + L-glutamate + ADP + phosphate + H(+) [RHEA:17129]
Step 2 of 2: phosphoribosylformylglycinamidine cyclo-ligase (EC 6.3.3.1). Genes: SAMN05660236_3129 (A0A1T5LFL3)
  2-formamido-N(1)-(5-O-phospho-beta-D-ribosyl)acetamidine + ATP = 5-amino-1-(5-phospho-beta-D-ribosyl)imidazole + ADP + phosphate + H(+) [RHEA:23032]

Sub-pathway: 5-amino-1-(5-phospho-D-ribosyl)imidazole-4-carboxylate from 5-amino-1-(5-phospho-D-ribosyl)imidazole (N5-CAIR route)
Step 1 of 2: 5-(carboxyamino)imidazole ribonucleotide synthase (EC 6.3.4.18). Genes: purK (SAMN05660236_3342, A0A1T5LJ97)
  5-amino-1-(5-phospho-beta-D-ribosyl)imidazole + hydrogencarbonate + ATP = 5-carboxyamino-1-(5-phospho-D-ribosyl)imidazole + ADP + phosphate + 2 H(+) [RHEA:19317]
Step 2 of 2: 5-(carboxyamino)imidazole ribonucleotide mutase (EC 5.4.99.18). Genes: purE (SAMN05660236_3343, A0A1T5LJD1)
  5-carboxyamino-1-(5-phospho-D-ribosyl)imidazole + H(+) = 5-amino-1-(5-phospho-D-ribosyl)imidazole-4-carboxylate [RHEA:13193]

Sub-pathway: 5-amino-1-(5-phospho-D-ribosyl)imidazole-4-carboxamide from 5-amino-1-(5-phospho-D-ribosyl)imidazole-4-carboxylate
Step 1 of 2: phosphoribosylaminoimidazolesuccinocarboxamide synthase (EC 6.3.2.6). Genes: purC (SAMN05660236_1572, A0A1T5JWX8)
  5-amino-1-(5-phospho-D-ribosyl)imidazole-4-carboxylate + L-aspartate + ATP = (2S)-2-[5-amino-1-(5-phospho-beta-D-ribosyl)imidazole-4-carboxamido]succinate + ADP + phosphate + 2 H(+) [RHEA:22628]
Step 2 of 2: adenylosuccinate lyase (EC 4.3.2.2). Genes: SAMN05660236_1727 (A0A1T5K275)
  N(6)-(1,2-dicarboxyethyl)-AMP = fumarate + AMP [RHEA:16853]
  (2S)-2-[5-amino-1-(5-phospho-beta-D-ribosyl)imidazole-4-carboxamido]succinate = 5-amino-1-(5-phospho-beta-D-ribosyl)imidazole-4-carboxamide + fumarate [RHEA:23920]

Pathway: IMP biosynthesis via de novo pathway (purine metabolism) in Ohtaekwangia koreensis.
